Organism: Aeromicrobium phragmitis. Proteins placed by automatic annotation (unreviewed entries).

Sub-pathway: menaquinol from 1,4-dihydroxy-2-naphthoate
Step 1 of 2: 1,4-dihydroxy-2-naphthoate polyprenyltransferase (EC 2.5.1.74). Genes: menA (D9V41_07915, A0A3L8PNG6)
  an all-trans-polyprenyl diphosphate + 1,4-dihydroxy-2-naphthoate + H(+) = a 2-demethylmenaquinol + CO2 + diphosphate [RHEA:26478]
Step 2 of 2: demethylmenaquinone methyltransferase (EC 2.1.1.163). Genes: menG (D9V41_04710, A0A3L8PN36)
  a 2-demethylmenaquinol + S-adenosyl-L-methionine = a menaquinol + S-adenosyl-L-homocysteine + H(+) [RHEA:42640]

Not placed at a step:
Member: o-succinylbenzoate synthase (EC 4.2.1.113). Genes: menC (D9V41_07935, A0A3L8PQN7)
  (1R,6R)-6-hydroxy-2-succinyl-cyclohexa-2,4-diene-1-carboxylate = 2-succinylbenzoate + H2O [RHEA:10196]
Member: 2-succinyl-5-enolpyruvyl-6-hydroxy-3-cyclohexene-1-carboxylic-acid synthase (EC 2.2.1.9). Genes: menD (D9V41_07940, A0A3L8PNS1)
  isochorismate + 2-oxoglutarate + H(+) = 5-enolpyruvoyl-6-hydroxy-2-succinyl-cyclohex-3-ene-1-carboxylate + CO2 [RHEA:25593]
Member: 1,4-dihydroxy-2-naphthoyl-CoA synthase (EC 4.1.3.36). Genes: menB (D9V41_06875, A0A3L8PL78)
  2-succinylbenzoyl-CoA + H(+) = 1,4-dihydroxy-2-naphthoyl-CoA + H2O [RHEA:26562]

Pathway: menaquinone biosynthesis (quinol/quinone metabolism) in Aeromicrobium phragmitis.
